Multi-process regulation > Rop-GTPase regulatory system > RopGEF guanine nucleotide exchange factor activities > exchange factor (SWAP70)
Triticum aestivum, MapMan bin assignment (PLAZA 5.0)

Identifier: 27.4.3.3
Parent bin: Multi-process regulation > Rop-GTPase regulatory system > RopGEF guanine nucleotide exchange factor activities

Genes assigned to this bin (6):
LOC123044986 LOC123052885 LOC123087327 LOC123090611 LOC123095647 LOC123188777
